Organism: Salvia bowleyana
Source: MapMan bin assignment (PLAZA 5.0)

Genes assigned to this bin (1):
- SalBow3G4114

MapMan bin: Protein modification > tyrosine sulfation > tyrosyl protein sulfotransferase
Identifier: 18.6.1
Parent bin: Protein modification > tyrosine sulfation
